EMBL GEMs Alkalibacter saccharofermentans DSM 14828: Carbohydrates and related molecules
Organism: Alkalibacter saccharofermentans DSM 14828
4 reactions and 1 gene.
The model file names no subsystems; reactions are grouped by the subsystem or pathway that their identifiers have in BiGG, VMH, KEGG or MetaCyc, so a group may be only a fragment of its pathway.

reaction | equation | compartment | EC | gene rule | PMID
Glucarate dehydratase | D-Glucarate → H2O + 5 Dehydro 4 deoxy D glucarate | cytosol | 4.2.1.40 | WP_073270210.1 | -
5 dehydro 4 deoxyglucarate aldolase | 5 Dehydro 4 deoxy D glucarate → Pyruvate + 2 Hydroxy 3 oxopropanoate | cytosol | 4.1.2.20 | - | -
2 hydroxy 3 oxopropionate reductase  NAD | (R)-Glycerate + NAD+ ⇌ H+ + NADH + 2 Hydroxy 3 oxopropanoate | cytosol | 1.1.1, 1.1.1.60 | - | -
Methyl cis aconitase | 2-Methylcitrate ⇌ Methylisocitrate | cytosol | - | - | -